A KEGG organism pathway
Organism: Candidatus Kinetoplastidibacterium crithidiae TCC036E (Prokaryotes > Bacteria > Betaproteobacteria > Kinetoplastidibacterium)
Genes are placed on KEGG's reference pathway by orthology. The organism may not use every step.

Genes:
  CDEE_0018: DNA polymerase III subunit epsilon [K02342; EC 2.7.7.7]
  CDEE_0433: DNA polymerase III subunit alpha [K02337; EC 2.7.7.7]
  CDEE_0365: DNA polymerase III subunit gamma/tau [K02343; EC 2.7.7.7]
  CDEE_0603: DNA polymerase III subunit delta' [K02341; EC 2.7.7.7]
  CDEE_0407: DNA polymerase III subunit delta [K02340; EC 2.7.7.7]
  CDEE_0745: DNA polymerase III subunit chi [K02339; EC 2.7.7.7]
  CDEE_0211: DNA polymerase III subunit beta [K02338; EC 2.7.7.7]
  CDEE_0644: replicative DNA helicase [K02314; EC 5.6.2.3]
  CDEE_0654: DNA primase [K02316; EC 2.7.7.101]
  CDEE_0143: single-strand DNA-binding protein [K03111]
  CDEE_0019: ribonuclease HI [K03469; EC 3.1.26.4]
  CDEE_0593: ribonuclease HII [K03470; EC 3.1.26.4]
  CDEE_0687: DNA polymerase I [K02335; EC 2.7.7.7]
  CDEE_0782: DNA ligase (NAD+) [K01972; EC 6.5.1.2]

The pathway described above: DNA replication - Candidatus Kinetoplastidibacterium crithidiae TCC036E
KEGG pathway kct03030
Class: Genetic Information Processing > Replication and repair
